Proline degradation in Breoghania L-A4

Genome GCF_003432385.1 (Alphaproteobacteria); 2 of 2 orthologous groups present.

- AdhE, Succinate-semialdehyde dehydrogenase (COG1012; EC 1.2.1.16): D1F64_RS01995 (WP_117411056.1, 460 aa), D1F64_RS03675 (WP_248304603.1, 487 aa), D1F64_RS08165 (WP_117412037.1, 499 aa), D1F64_RS10200 (WP_117412357.1, 483 aa), D1F64_RS10755 (WP_117412447.1, 498 aa), D1F64_RS16070 (WP_117413247.1, 486 aa), D1F64_RS16100 (WP_117413252.1, 483 aa), D1F64_RS16815 (WP_117413356.1, 505 aa), D1F64_RS17840 (WP_117413513.1, 483 aa), D1F64_RS18690 (WP_117413644.1, 477 aa), D1F64_RS19040 (WP_117413706.1, 505 aa), D1F64_RS22125 (WP_117414792.1, 487 aa)
- PutA, Proline dehydrogenase (COG0506; EC 1.5.5.2): D1F64_RS02990 (WP_248304738.1, 1014 aa)
